Pyruvate metabolism in Thermoflavimicrobium dichotomicum DSM 44778
Subsystem of EMBL GEMs Thermoflavimicrobium dichotomicum DSM 44778, a genome-scale metabolic model of Thermoflavimicrobium dichotomicum DSM 44778. It holds 9 reactions and 13 genes.
The model file names no subsystems; reactions are grouped by the subsystem or pathway that their identifiers have in BiGG, VMH, KEGG or MetaCyc, so a group may be only a fragment of its pathway.

1. Acetate kinase (ACKr), EC 2.7.2.15
   Acetate + ATP <-> Acetyl phosphate + ADP  (cytosol)
   Genes: WP_093231121.1

2. Acetyl-CoA synthetase (ACS), EC 6.2.1.1
   Acetate + ATP + CoA -> Acetyl-CoA + AMP + Diphosphate  (cytosol)
   Genes: WP_093226993.1 or WP_093228447.1 or WP_093231706.1 or (WP_093228447.1 and WP_093228550.1)

3. Acetaldehyde dehydrogenase (acetylating) (ACALD), EC 1.2.1.10
   Acetaldehyde + CoA + NAD+ <-> Acetyl-CoA + H+ + NADH  (cytosol)
   Genes: WP_093230247.1

4. Aldose reductase (acetol) (ALR3)
   Acetol + H+ + NADPH -> (S)-Propane-1,2-diol + NADP+  (cytosol)

5. D-Lactaldehyde NAD+ oxidoreductase (glutathione-formylating) (LALDO)
   Reduced glutathione + D-Lactaldehyde + NAD+ <-> H+ + (R)-S-Lactoylglutathione + NADH  (cytosol)
   Genes: WP_093227592.1

6. Sodium transport out via ABC system (NAabcO), EC 3.6.3.15, 3.6.3.7
   ATP [cytosol] + H2O [cytosol] + Sodium [cytosol] -> ADP [cytosol] + H+ [cytosol] + Phosphate [cytosol] + Sodium [extracellular space]
   Genes: WP_093229959.1 and WP_093230054.1

7. Pyruvate Oxidase (2) (POX2)
   H+ + H2O + 1.5 O2 + Phosphate + Pyruvate -> Acetyl phosphate + CO2 + 2 Hydrogen peroxide  (cytosol)
   Genes: WP_093229527.1

8. Alcohol dehydrogenase  reverse rxn  acetaldehyde   ethanol (ALCD2ir), EC 1.1.1.71
   Acetaldehyde + H+ + NADH -> Ethanol + NAD+  (cytosol)
   Genes: WP_093231161.1

9. Alcohol dehydrogenase (ethanol) (ALCD2x), EC 1.1.1.71
   Ethanol + NAD+ <-> Acetaldehyde + H+ + NADH  (cytosol)
   Genes: WP_093231161.1 or WP_093231164.1 or WP_093231485.1

Genes: WP_093230247.1, WP_093231121.1, WP_093226993.1, WP_093228447.1, WP_093231706.1, WP_093228550.1, WP_093231161.1, WP_093231164.1, WP_093231485.1, WP_093227592.1, WP_093229959.1, WP_093230054.1, WP_093229527.1